One subsystem of KBase model GCF_000306725.1, a genome-scale metabolic model of Methanolobus psychrophilus R15: 10 reactions and 2 genes.
The model file names no subsystems; reactions are grouped by the subsystem or pathway that their identifiers have in BiGG, VMH, KEGG or MetaCyc, so a group may be only a fragment of its pathway.

1. chorismate:L-glutamine aminotransferase, EC 2.6.1.85
   L-Glutamine + Chorismate <-> L-Glutamate + ADC  (cytosol)
   Genes: MPSY_RS09570
   KEGG R01716

2. 7,8-dihydropteroate:L-glutamate ligase (ADP-forming), EC 6.3.2.12, 6.3.2.17
   ATP + L-Glutamate + Dihydropteroate -> ADP + Phosphate + H+ + Dihydrofolate  (cytosol)
   KEGG R02237

3. 4-amino-4-deoxychorismate pyruvate-lyase, EC 4.1.3.38
   ADC -> Pyruvate + H+ + ABEE  (cytosol)
   KEGG R05553

4. 2-amino-4-hydroxy-6-hydroxymethyl-7,8-dihydropteridine:4-aminobenzoate 2-amino-4-hydroxydihydropteridine-6-methenyltransferase, EC 2.5.1.15
   ABEE + 6-hydroxymethyl dihydropterin -> H2O + Dihydropteroate  (cytosol)
   KEGG R03066

5. GTP 8,9-hydrolase, EC 3.5.4.16
   H2O + GTP -> Formamidopyrimidine nucleoside triphosphate  (cytosol)
   Genes: MPSY_RS06450
   KEGG R00428

6. formamidopyrimidine nucleoside triphosphate amidohydrolase, EC 3.5.4.16
   H2O + Formamidopyrimidine nucleoside triphosphate <-> Formate + H+ + 2,5-Diaminopyrimidine nucleoside triphosphate  (cytosol)
   Genes: MPSY_RS06450
   KEGG R05046

7. 2,5-Diaminopyrimidine nucleoside triphosphate mutase, EC 3.5.4.16
   2,5-Diaminopyrimidine nucleoside triphosphate <-> 2,5-Diamino-6-(5'-triphosphoryl-3',4'-trihydroxy-2'-oxopentyl)- amino-4-oxopyrimidine  (cytosol)
   Genes: MPSY_RS06450
   KEGG R05048

8. 2-Amino-4-hydroxy-6-(erythro-1,2,3-trihydroxypropyl) dihydropteridine triphosphate hydrolase, EC 3.5.4.16
   2,5-Diamino-6-(5'-triphosphoryl-3',4'-trihydroxy-2'-oxopentyl)- amino-4-oxopyrimidine -> H2O + 7,8-Dihydroneopterin 3'-triphosphate  (cytosol)
   Genes: MPSY_RS06450
   KEGG R04639

9. 2-Amino-4-hydroxy-6-(erythro-1,2,3-trihydroxypropyl) dihydropteridine triphosphate phosphohydrolase (alkaline optimum), EC 3.1.3.1
   3 H2O + 7,8-Dihydroneopterin 3'-triphosphate -> 3 Phosphate + 3 H+ + Dihydroneopterin  (cytosol)
   KEGG R04620

10. 2-amino-4-hydroxy-6-(D-erythro-1,2,3-trihydroxypropyl)-7,8-dihydropteridine glycolaldehyde-lyase, EC 4.1.2.25
   Dihydroneopterin -> Glycolaldehyde + 6-hydroxymethyl dihydropterin  (cytosol)
   KEGG R03504

Genes: MPSY_RS06450, MPSY_RS09570

Subsystem: Folate biosynthesis